Organism: Neotamlana nanhaiensis. Proteins placed by automatic annotation (unreviewed entries).

Other members. Genes: lspA (PK35_12335, A0A0D7VYH2), lspA (PK35_12765, A0A0D7VZK7)

Pathway: lipoprotein biosynthesis (signal peptide cleavage) (protein modification) in Neotamlana nanhaiensis.
